# Protein translocation > peroxisome > importomer translocation system > receptor export system > Pex1-Pex6 subcomplex > component Pex6

Organism: Coffea canephora
Source: MapMan bin assignment (PLAZA 5.0)

Genes assigned to this bin (1):
- Cc01_g20480

Identifier: 23.4.1.5.1.2
Parent bin: Protein translocation > peroxisome > importomer translocation system > receptor export system > Pex1-Pex6 subcomplex
